Organism: Mycobacterium parmense. Proteins placed by automatic annotation (unreviewed entries).

Sub-pathway: phosphatidylethanolamine from CDP-diacylglycerol
Step 2 of 2: phosphatidylserine decarboxylase (EC 4.1.1.65). Genes: psd (MPRM_33290, A0A7I7YVZ6)
  a 1,2-diacyl-sn-glycero-3-phospho-L-serine + H(+) = a 1,2-diacyl-sn-glycero-3-phosphoethanolamine + CO2 [RHEA:20828]

Pathway: phosphatidylethanolamine biosynthesis (phospholipid metabolism) in Mycobacterium parmense.
